Metabolic network bigg_iSDY_1059 of Shigella dysenteriae serotype 1 (strain Sd197): one group of reactions.

- Glutathione oxidoreductase (GTHOr): NADP(+) + 2 glutathione <=> NADPH + H(+) + glutathione disulfide [cytoplasm]. Genes: SDY_3562
- Sulfite reductase (NADPH2) (SULR): 3 NADPH + 4 H(+) + sulfite => hydrogen sulfide + 3 NADP(+) + 3 H2O [cytoplasm]. Genes: SDY_2965 and SDY_2966
- Glutaredoxin reductase (GRXR): 2 glutathione + Glutaredoxin (oxidized) => glutathione disulfide + Glutaredoxin (reduced) [cytoplasm]. Genes: SDY_4043 or SDY_2089 or SDY_1880 or SDY_0746
- L-methionine-S-oxide reductase (METSOXR1): L-methionine (S)-S-oxide + Thioredoxin => [thioredoxin]-disulfide + L-methionine + H2O [cytoplasm]. Genes: (SDY_4456 and SDY_3968) or (SDY_4456 and SDY_2825)
- Phosphoadenylyl-sulfate reductase (thioredoxin) (PAPSR): 3'-phosphoadenylyl sulfate + Thioredoxin => [thioredoxin]-disulfide + adenosine 3',5'-bisphosphate + sulfite [cytoplasm]. Genes: (SDY_2964 and SDY_3968) or (SDY_2964 and SDY_2825)
- Phosphoadenylyl-sulfate reductase (glutaredoxin) (PAPSR2): 3'-phosphoadenylyl sulfate + Glutaredoxin (reduced) => adenosine 3',5'-bisphosphate + sulfite + Glutaredoxin (oxidized) [cytoplasm]. Genes: (SDY_2964 and SDY_4043) or (SDY_2964 and SDY_2089) or (SDY_2964 and SDY_1880) or (SDY_2964 and SDY_0746)
- Thioredoxin reductase (NADPH) (TRDR): [thioredoxin]-disulfide + NADPH => NADP(+) + Thioredoxin [cytoplasm]. Genes: (SDY_3968 and SDY_2373) or (SDY_2825 and SDY_2373)
- L-methionine-R-sulfoxide reductase (METSOXR2): L-methionine (R)-S-oxide + Thioredoxin => [thioredoxin]-disulfide + L-methionine + H2O [cytoplasm]. Genes: (SDY_1489 and SDY_3968) or (SDY_1489 and SDY_2825)
- Pyruvate dehydrogenase (PDH): CoA + NAD(+) + pyruvate => acetyl-CoA + NADH + CO2 [cytoplasm]. Genes: SDY_0146 and SDY_0145 and SDY_0144

Group: Oxidoreductases: acting on a sulfur group of donors (EC 1.8)
